UDP-alpha-D-glucuronate biosynthesis in Clavibacter tessellarius

Class: Nucleotide-sugar biosynthesis. Proteins placed by automatic annotation (unreviewed entries).

Sub-pathway: UDP-alpha-D-glucuronate from UDP-alpha-D-glucose
Step 1 of 1: UDP-glucose 6-dehydrogenase (EC 1.1.1.22). Genes: B5P24_13550 (A0A225CNI9)
  UDP-alpha-D-glucose + 2 NAD(+) + H2O = UDP-alpha-D-glucuronate + 2 NADH + 3 H(+) [RHEA:23596]
